Organism: Oryza brachyantha
Source: PlantRegMap
Method: promoter motif matches that lie in conserved elements or pass the FunTFBS conservation filter

Targets with a functional binding site (FunTFBS) (5):
OB09G16790, OB09G23310, OB04G25890, OB07G19230, EPlOBRG00000000095

Targets with a motif in a conserved element (22):
EPlOBRG00000001400 EPlOBRG00000001401 EPlOBRG00000001402 EPlOBRG00000001403 OB0044G10120 OB01G11320 OB01G47670 OB03G37720 OB04G34050 OB05G10470 OB05G13040 OB05G29520 OB06G18300 OB06G19530 OB08G13870 OB08G24460 OB08G28640 OB10G27030 OB11G11520 OB11G11530 OB12G10420 OB12G14580

Regulon: OB01G43550 targets
